A KEGG organism pathway
Organism: Bradyrhizobium icense (Prokaryotes > Bacteria > Alphaproteobacteria > Bradyrhizobium)
The steps and any description are KEGG's general ones. This genome's genes are matched to them by orthology.

[Reaction sequence 1]
Step 1: D-Fructose 6-phosphate => D-Glucosamine 6-phosphate. L-Glutamine + D-Fructose 6-phosphate <=> L-Glutamate + D-Glucosamine 6-phosphate (R00768, EC 2.6.1.16). Catalysed by glutamine---fructose-6-phosphate transaminase (isomerizing): LMTR13_06370, LMTR13_19875, LMTR13_23790, LMTR13_24735.
Step 2: D-Glucosamine 6-phosphate <=> alpha-D-Glucosamine 1-phosphate. alpha-D-Glucosamine 1-phosphate <=> D-Glucosamine 6-phosphate (R02060, EC 5.4.2.10). Catalysed by phosphoglucosamine mutase: LMTR13_32775.
Step 3: alpha-D-Glucosamine 1-phosphate => N-Acetyl-alpha-D-glucosamine 1-phosphate. Acetyl-CoA + alpha-D-Glucosamine 1-phosphate <=> CoA + N-Acetyl-alpha-D-glucosamine 1-phosphate (R05332, EC 2.3.1.157). Catalysed by bifunctional UDP-N-acetylglucosamine pyrophosphorylase / glucosamine-1-phosphate N-acetyltransferase: LMTR13_19825.
Step 4: N-Acetyl-alpha-D-glucosamine 1-phosphate => UDP-N-acetyl-alpha-D-glucosamine. UTP + N-Acetyl-alpha-D-glucosamine 1-phosphate <=> Diphosphate + UDP-N-acetyl-alpha-D-glucosamine (R00416, EC 2.7.7.23). Catalysed by bifunctional UDP-N-acetylglucosamine pyrophosphorylase / glucosamine-1-phosphate N-acetyltransferase: LMTR13_19825.
Step 5: UDP-N-acetyl-alpha-D-glucosamine => UDP-N-acetyl-3-(1-carboxyvinyl)-D-glucosamine. Phosphoenolpyruvate + UDP-N-acetyl-alpha-D-glucosamine <=> UDP-N-acetyl-3-(1-carboxyvinyl)-D-glucosamine + Orthophosphate (R00660, EC 2.5.1.7). Catalysed by UDP-N-acetylglucosamine 1-carboxyvinyltransferase: LMTR13_00965, LMTR13_03115.
Step 6: UDP-N-acetyl-3-(1-carboxyvinyl)-D-glucosamine => UDP-N-acetylmuramate. UDP-N-acetylmuramate + NAD+ <=> UDP-N-acetyl-3-(1-carboxyvinyl)-D-glucosamine + NADH + H+ (R03191, EC 1.3.1.98). Catalysed by UDP-N-acetylmuramate dehydrogenase: LMTR13_31520. Alternatively: UDP-N-acetylmuramate + NADP+ <=> UDP-N-acetyl-3-(1-carboxyvinyl)-D-glucosamine + NADPH + H+ (R03192, EC 1.3.1.98). Catalysed by UDP-N-acetylmuramate dehydrogenase: LMTR13_31520.

[Reaction sequence 2]
Step 1: alpha-D-Glucose => alpha-D-Glucose 6-phosphate. Polyphosphate + alpha-D-Glucose <=> Polyphosphate + alpha-D-Glucose 6-phosphate (R02189, EC 2.7.1.63). Catalysed by polyphosphate glucokinase: LMTR13_21870.
Step 2: alpha-D-Glucose 6-phosphate <=> D-Glucose 1-phosphate. D-Glucose 1-phosphate <=> alpha-D-Glucose 6-phosphate (R00959, EC 5.4.2.2). Catalysed by phosphoglucomutase: LMTR13_05420; phosphomannomutase / phosphoglucomutase: LMTR13_02475.
Step 3: D-Glucose 1-phosphate <=> UDP-glucose. UTP + D-Glucose 1-phosphate <=> Diphosphate + UDP-glucose (R00289, EC 2.7.7.9). Catalysed by UTP--glucose-1-phosphate uridylyltransferase: LMTR13_03730.

[Reaction sequence 3]
Step 1: D-Fructose 6-phosphate <=> D-Mannose 6-phosphate. D-Mannose 6-phosphate <=> D-Fructose 6-phosphate (R00772, EC 5.3.1.8). Catalysed by mannose-1-phosphate guanylyltransferase / mannose-6-phosphate isomerase: LMTR13_28225, LMTR13_34215.
Step 2: D-Mannose 6-phosphate <=> D-Mannose 1-phosphate (R01818, EC 5.4.2.8). Catalysed by phosphomannomutase / phosphoglucomutase: LMTR13_02475.
Step 3: D-Mannose 1-phosphate <=> GDP-mannose. GTP + D-Mannose 1-phosphate <=> Diphosphate + GDP-mannose (R00885, EC 2.7.7.13). Catalysed by mannose-1-phosphate guanylyltransferase / mannose-6-phosphate isomerase: LMTR13_28225, LMTR13_34215.

[Reaction sequence 4]
Step 1: UDP-glucose => UDP-glucuronate. UDP-glucose + H2O + 2 NAD+ <=> UDP-glucuronate + 2 NADH + 2 H+ (R00286, EC 1.1.1.22). Catalysed by UDPglucose 6-dehydrogenase: LMTR13_02460, LMTR13_08855, LMTR13_34205.
Step 2: UDP-glucuronate <=> UDP-D-galacturonate (R01385, EC 5.1.3.6). Catalysed by UDP-glucuronate 4-epimerase: LMTR13_08860, LMTR13_28230, LMTR13_34200.

[Reaction sequence 5 (genes listed for only part of it)]
Step 1: 1,6-Anhydro-N-acetyl-beta-muramate => N-Acetylmuramic acid 6-phosphate. ATP + 1,6-Anhydro-N-acetyl-beta-muramate + H2O <=> ADP + N-Acetylmuramic acid 6-phosphate (R12755, EC 2.7.1.170). Catalysed by anhydro-N-acetylmuramic acid kinase: LMTR13_21430.
Step 2: N-Acetylmuramic acid 6-phosphate => N-Acetylmuramate. Reaction R11785. No gene is listed for this step.
Step 3: N-Acetylmuramate => N-Acetylmuramic acid alpha-1-phosphate. N-Acetylmuramate + ATP <=> N-Acetylmuramic acid alpha-1-phosphate + ADP (R11024, EC 2.7.1.221). Catalysed by N-acetylmuramate 1-kinase: LMTR13_00645.
Step 4: N-Acetylmuramic acid alpha-1-phosphate => UDP-N-acetylmuramate. N-Acetylmuramic acid alpha-1-phosphate + UTP <=> UDP-N-acetylmuramate + Diphosphate (R11025, EC 2.7.7.99). Catalysed by N-acetyl-alpha-D-muramate 1-phosphate uridylyltransferase: LMTR13_00635.

[Further reactions]
- UDP-glucuronate => UDP-D-xylose. UDP-glucuronate <=> UDP-D-xylose + CO2 (R01384, EC 4.1.1.35). Catalysed by UDP-glucuronate decarboxylase: LMTR13_08795.
- UDP-glucose <=> UDP-alpha-D-galactose (R00291, EC 5.1.3.2). Catalysed by UDP-glucose 4-epimerase: LMTR13_10800, LMTR13_28280.
- UDP-N-acetyl-alpha-D-glucosamine <=> UDP-N-acetyl-D-mannosamine (R00420, EC 5.1.3.14). Catalysed by UDP-N-acetylglucosamine 2-epimerase (non-hydrolysing): LMTR13_09620.
- N-Acetyl-D-glucosamine 6-phosphate => D-Glucosamine 6-phosphate. N-Acetyl-D-glucosamine 6-phosphate + H2O <=> D-Glucosamine 6-phosphate + Acetate (R02059, EC 3.5.1.25). Catalysed by N-acetylglucosamine-6-phosphate deacetylase: LMTR13_06385.
- N-Acetyl-D-glucosamine => N-Acetyl-alpha-D-glucosamine 1-phosphate. N-Acetyl-D-glucosamine + ATP <=> N-Acetyl-alpha-D-glucosamine 1-phosphate + ADP (R08968, EC 2.7.1.162, 2.7.1.-). Catalysed by N-acetylmuramate 1-kinase: LMTR13_00645.
- D-Glucosamine => D-Glucosamine 6-phosphate. ATP + D-Glucosamine <=> ADP + D-Glucosamine 6-phosphate (R01961, EC 2.7.1.8). Catalysed by glucosamine kinase: LMTR13_06380.
- Chitobiose => N-Acetyl-D-glucosamine. Chitobiose + H2O <=> 2 N-Acetyl-D-glucosamine (R00022, EC 3.2.1.52). Catalysed by beta-N-acetylhexosaminidase: LMTR13_10150, LMTR13_19405, LMTR13_37420.
- N-Acetylmuramic acid 6-phosphate <=> N-Acetyl-D-glucosamine 6-phosphate. (R)-Lactate + N-Acetyl-D-glucosamine 6-phosphate <=> N-Acetylmuramic acid 6-phosphate + H2O (R08555, EC 4.2.1.126). Catalysed by N-acetylmuramic acid 6-phosphate etherase: LMTR13_06375.
- alpha-D-Glucose 6-phosphate <=> beta-D-Fructose 6-phosphate (R02740, EC 5.3.1.9). Catalysed by transaldolase / glucose-6-phosphate isomerase: LMTR13_06655.
- alpha-D-Glucose 6-phosphate <=> D-Fructose 6-phosphate (R13199, EC 5.3.1.9). Catalysed by transaldolase / glucose-6-phosphate isomerase: LMTR13_06655.
- D-Glucose 1-phosphate <=> CDP-glucose. CTP + D-Glucose 1-phosphate <=> Diphosphate + CDP-glucose (R00956, EC 2.7.7.33). Catalysed by glucose-1-phosphate cytidylyltransferase: LMTR13_09685.
- D-Glucose 1-phosphate => dTDP-glucose. dTTP + D-Glucose 1-phosphate <=> Diphosphate + dTDP-glucose (R02328, EC 2.7.7.24). Catalysed by glucose-1-phosphate thymidylyltransferase: LMTR13_10735.
- D-Mannose => D-Mannose 6-phosphate. Protein N(pi)-phospho-L-histidine + D-Mannose <=> Protein histidine + D-Mannose 6-phosphate (R02630, EC 2.7.1.191). Catalysed by mannose PTS system EIIA component: LMTR13_02355.
- GDP-mannose => GDP-D-mannuronate. GDP-mannose + H2O + 2 NAD+ <=> GDP-D-mannuronate + 2 NADH + 2 H+ (R00880, EC 1.1.1.132). Catalysed by GDP-mannose 6-dehydrogenase: LMTR13_08410.

The pathway described above: Amino sugar and nucleotide sugar metabolism - Bradyrhizobium icense
KEGG pathway bic00520
Class: Metabolism > Glycan biosynthesis and metabolism

[Modules complete in this genome]
- UDP-Glc biosynthesis, Glc => UDP-Glc (M00549)
- UDP-GlcNAc biosynthesis, prokaryotes, Fru-6P => UDP-GlcNAc (M00909)
- UDP-MurNAc biosynthesis, Fru-6P => UDP-MurNAc (M00995)
- UDP-GlcA/GalA biosynthesis, UDP-Glc => UDP-GlcA => UDP-GalA (M00999)
- GDP-Man biosynthesis, Fru-6P => GDP-Man (M01000)
